Organism: Populus trichocarpa
Source: MapMan bin assignment (PLAZA 5.0)

Genes assigned to this bin (1):
- LOC7472974 (MAR-binding filament-like protein 1-1)

MapMan bin: Carbohydrate metabolism > starch metabolism > granule initiation > initiation factor (MFP1)
Identifier: 3.2.1.4
Parent bin: Carbohydrate metabolism > starch metabolism > granule initiation
